UDP-N-acetyl-alpha-D-glucosamine biosynthesis in Glarea lozoyensis ATCC 20868

Class: Nucleotide-sugar biosynthesis. Proteins placed by automatic annotation (unreviewed entries).

Sub-pathway: N-acetyl-alpha-D-glucosamine 1-phosphate from alpha-D-glucosamine 6-phosphate (route I)
Step 1 of 2: glucosamine-phosphate N-acetyltransferase (EC 2.3.1.4). Genes: GLAREA_02410 (S3CJ09), GLAREA_03673 (S3DFF4)
  D-glucosamine 6-phosphate + acetyl-CoA = N-acetyl-D-glucosamine 6-phosphate + CoA + H(+) [RHEA:10292]
Step 2 of 2: phosphoacetylglucosamine mutase (EC 5.4.2.3). Genes: GLAREA_08682 (S3DH83)
  N-acetyl-alpha-D-glucosamine 1-phosphate = N-acetyl-D-glucosamine 6-phosphate [RHEA:23804]

Sub-pathway: alpha-D-glucosamine 6-phosphate from D-fructose 6-phosphate
Step 1 of 1: glutamine--fructose-6-phosphate transaminase (isomerizing) (EC 2.6.1.16). Genes: GLAREA_02046 (S3CLQ7)
  D-fructose 6-phosphate + L-glutamine = D-glucosamine 6-phosphate + L-glutamate [RHEA:13237]

Not placed at a step:
Other members. Genes: GLAREA_06296 (S3D863), GLAREA_09396 (S3D8G6)
